Pathway: Streptomycin biosynthesis - Acidiphilium multivorum
KEGG pathway amv00521
Organism: Acidiphilium multivorum (Prokaryotes > Bacteria > Alphaproteobacteria > Acidiphilium)
Genes are placed on KEGG's reference pathway by orthology. The organism may not use every step.
Class: Metabolism > Biosynthesis of other secondary metabolites

Streptomycin is an aminocyclitol-aminoglycoside antibiotic produced by Streptomyces griseus. Streptomycin consists of aminocyclitol (streptidine), 6-deoxyhexose (streptose), and N-methyl-L-glucosamine moieties, which are formed by independent biosynthetic pathways. All of the moieties are derived from D-glucose. The streptidine moiety is synthesized via myo-inositol, which is then oxidized at C-1 and transaminated to give scyllo-inosamine. After phosphorylation, the compound is transamidinated by arginine. The same procedure is repeated at the C-3 position. The streptose moiety is made from D-glucose via a dTDP-glucose pathway. The exact biosynthetic route for the N-methyl-L-glucosamine moiety is unknown, though the biosynthetic gene cluster have been proposed.

dTDP-L-Rha biosynthesis, Glc-1P => dTDP-L-Rha (module M00793, complete in this genome):
1) D-Glucose 1-phosphate => dTDP-glucose. dTTP + D-Glucose 1-phosphate <=> Diphosphate + dTDP-glucose (R02328, EC 2.7.7.24). Catalysed by glucose-1-phosphate thymidylyltransferase: rfbA (ACMV_06870), rfbA (ACMV_P4_00230), rfbA (ACMV_12560).
2) dTDP-glucose => dTDP-4-oxo-6-deoxy-D-glucose. dTDP-glucose <=> dTDP-4-oxo-6-deoxy-D-glucose + H2O (R06513, EC 4.2.1.46). Catalysed by dTDP-glucose 4,6-dehydratase: rfbB (ACMV_06880), rfbB (ACMV_P4_00220), rfbB (ACMV_12550).
3) dTDP-4-oxo-6-deoxy-D-glucose <=> dTDP-4-dehydro-beta-L-rhamnose (R06514, EC 5.1.3.13). Catalysed by dTDP-4-dehydrorhamnose 3,5-epimerase: rfbC (ACMV_06680), rfbC (ACMV_06860), rfbC (ACMV_P4_00240), rfbC (ACMV_12570).
4) dTDP-4-dehydro-beta-L-rhamnose => dTDP-L-rhamnose. dTDP-L-rhamnose + NADP+ <=> dTDP-4-dehydro-beta-L-rhamnose + NADPH + H+ (R02777, EC 1.1.1.133). Catalysed by dTDP-4-dehydrorhamnose reductase: rfbD (ACMV_06850), rfbD (ACMV_P4_00250), rfbD (ACMV_12580).

Further reactions:
* 1D-myo-Inositol 3-phosphate => myo-Inositol. 1D-myo-Inositol 3-phosphate + H2O <=> myo-Inositol + Orthophosphate (R01187, EC 3.1.3.25). Catalysed by myo-inositol-1(or 4)-monophosphatase: ACMV_17510.
* myo-Inositol => 2,4,6/3,5-Pentahydroxycyclohexanone. myo-Inositol + NAD+ <=> 2,4,6/3,5-Pentahydroxycyclohexanone + NADH + H+ (R01183, EC 1.1.1.18). Catalysed by myo-inositol 2-dehydrogenase / D-chiro-inositol 1-dehydrogenase: iolG (ACMV_25520), idhA (ACMV_25620), idhA (ACMV_P1_00990), iolG (ACMV_P1_01120), iolG (ACMV_P1_01370).

Compounds on the reference map, across all species:
D-Glucose; D-Glucose 6-phosphate; D-Glucose 1-phosphate; myo-Inositol; Streptomycin; dTDP-4-dehydro-beta-L-rhamnose; 2,4,6/3,5-Pentahydroxycyclohexanone; dTDP-glucose; Streptidine 6-phosphate; Streptomycin 6-phosphate; 1-Amino-1-deoxy-scyllo-inositol; Dihydrostreptomycin 6-phosphate; 1-Amino-1-deoxy-scyllo-inositol 4-phosphate; 1-Guanidino-1-deoxy-scyllo-inositol 4-phosphate; 1D-1-Guanidino-3-amino-1,3-dideoxy-scyllo-inositol; dTDP-L-rhamnose; dTDP-L-dihydrostreptose; 1D-myo-Inositol 3-phosphate; 1-Guanidino-1-deoxy-scyllo-inositol; 1D-1-Guanidino-1-deoxy-3-dehydro-scyllo-inositol; O-(1->4)-alpha-L-Dihydrostreptosyl-streptidine 6-phosphate; NDP-N-methyl-L-glucosamine; N1-Amidinostreptamine 6-phosphate; dTDP-4-oxo-6-deoxy-D-glucose

Modules complete in this genome:
* dTDP-L-Rha biosynthesis, Glc-1P => dTDP-L-Rha (M00793)

Related pathways:
* Polyketide sugar unit biosynthesis
